# RNA processing > organelle machinery > RNA modification > C-to-U RNA editing > PPR-type RNA editing factor activities > RNA editing factor (MEF37)

Organism: Oryza brachyantha
Source: MapMan bin assignment (PLAZA 5.0)

Genes assigned to this bin (1):
- LOC102701858 (pentatricopeptide repeat-containing protein At5g08305-like)

Identifier: 16.11.3.3.4.21
Parent bin: RNA processing > organelle machinery > RNA modification > C-to-U RNA editing > PPR-type RNA editing factor activities
